One subsystem of AGORA2 Campylobacter fetus subsp venerealis NCTC 10354, a genome-scale metabolic model of Campylobacter fetus subsp venerealis NCTC 10354, version 2.01: 19 reactions and 10 genes.

- 2-Demethylmenaquinone 8 + S-Adenosyl-L-methionine <=> S-Adenosyl-L-homocysteine + H+ + Menaquinone 8 in the cytosol. S-adenosylmethione:2-demthylmenaquinone methyltransferase (menaquinone 8), encoded by 983328.4.327.peg or 983328.4.328.peg.
- chorismate => 3-[(1-Carboxyvinyl)oxy]benzoate + H2O in the cytosol. Chorismate dehydratase, encoded by 983328.4.1791.peg.
- 3-[(1-Carboxyvinyl)oxy]benzoate + S-Adenosyl-L-methionine + H2O => 6-Amino-6-deoxyfutalosine + Bicarbonate + L-methionine in the cytosol. Aminodeoxyfutalosine synthase, encoded by 983328.4.710.peg.
- 6-Amino-6-deoxyfutalosine + H2O => Futalosinate + Ammonium in the cytosol. Aminodeoxyfutalosine deaminase, encoded by 983328.4.1745.peg.
- Futalosinate + H2O => Dehypoxanthine futalosinate + Hypoxanthine in the cytosol. Futalosine hydrolase, encoded by 983328.4.1745.peg.
- S-Adenosyl-L-methionine + Dehypoxanthine futalosinate => Cyclic dehypoxanthine futalosine + 5-Deoxyadenosine + H+ + L-methionine in the cytosol. Dehypoxanthine futalosine:S-adenosyl-L-methionine oxidoreductase (cyclizing), encoded by 983328.4.925.peg.
- Cyclic dehypoxanthine futalosine => 1,4-dihydroxy-6-naphthoate + D-Glyceraldehyde in the cytosol. 1,4-dihydroxy-6-naphthoate synthase (predicted reaction), encoded by 983328.4.271.peg.
- 1,4-dihydroxy-6-naphthoate + H+ + all-trans-Octaprenyl diphosphate => 2-Demethylmenaquinol 8 + CO2 + Diphosphate in the cytosol. 1,4-dihydroxy-6-naphthoate octaprenyltransferase (predicted reaction), encoded by 983328.4.285.peg or 983328.4.719.peg.
- 2-Demethylmenaquinol 8 + S-Adenosyl-L-methionine => S-Adenosyl-L-homocysteine + H+ + Menaquinol 8 in the cytosol. S-adenosylmethione:2-demthylmenaquinole methyltransferase (menaquinone 8) (EC 2.1.1.163), no gene assigned.
- 6-Amino-6-deoxyfutalosine + H2O => Adenine + Dehypoxanthine futalosinate + H+ in the cytosol. Aminodeoxyfutalosine nucleosidase, encoded by 983328.4.1745.peg.
- chorismate => 4-hydroxybenzoate + Pyruvate in the cytosol. Chorismate pyruvate lyase (EC 4.1.3.40), no gene assigned.
- 4-hydroxybenzoate + all-trans-Octaprenyl diphosphate => 3-Octaprenyl-4-hydroxybenzoate + Diphosphate in the cytosol. Hydroxybenzoate octaprenyltransferase (EC 2.5.1.39), no gene assigned.
- 3-Octaprenyl-4-hydroxybenzoate + H+ => 2-Octaprenylphenol + CO2 in the cytosol. Octaprenyl-hydroxybenzoate decarboxylase (EC 4.1.1.-), encoded by 983328.4.720_6.peg.
- 2-Octaprenylphenol + 2 ATP + 3 H2O + NAD+ => 2-Octaprenyl-6-hydroxyphenol + 2 ADP + 3 H+ + NADH + 2 phosphate in the cytosol. 2-Octaprenylphenol hydroxylase (anaerobic), no gene assigned.
- 2-Octaprenyl-6-hydroxyphenol + S-Adenosyl-L-methionine => 2-Octaprenyl-6-methoxyphenol + S-Adenosyl-L-homocysteine + H+ in the cytosol. 2-octaprenyl-6-hydroxyphenol methylase (EC 2.1.1.222, 2.1.1.64), no gene assigned.
- 2-Octaprenyl-6-methoxyphenol + 2 ATP + 3 H2O + NAD+ => 2-Octaprenyl-6-methoxy-1,4-benzoquinol + 2 ADP + 3 H+ + NADH + 2 phosphate in the cytosol. 2-octaprenyl-6-methoxyphenol hydroxylase (anaerobic) (EC 1.14.13.-), no gene assigned.
- 2-Octaprenyl-6-methoxy-1,4-benzoquinol + S-Adenosyl-L-methionine => 2-Octaprenyl-3-methyl-6-methoxy- 1,4-benzoquinol + S-Adenosyl-L-homocysteine + H+ in the cytosol. 2-Octaprenyl-6-methoxy-benzoquinol methylase (EC 2.1.1.201), no gene assigned.
- 2-Octaprenyl-3-methyl-6-methoxy- 1,4-benzoquinol + 2 ATP + 3 H2O + NAD+ => 2-Octaprenyl-3-methyl-5-hydroxy-6-methoxy-1,4-benzoquinol + 2 ADP + 3 H+ + NADH + 2 phosphate in the cytosol. 2-Octaprenyl-3-methyl-6-methoxy-1,4-benzoquinol hydroxylase (anaerobic) (EC 1.14.13.-), no gene assigned.
- 2-Octaprenyl-3-methyl-5-hydroxy-6-methoxy-1,4-benzoquinol + S-Adenosyl-L-methionine => S-Adenosyl-L-homocysteine + H+ + Ubiquinol-8 in the cytosol. 3-Dimethylubiquinonol 3-methyltransferase (EC 2.1.1.64), no gene assigned.

Genes: 983328.4.1745.peg, 983328.4.710.peg, 983328.4.327.peg, 983328.4.328.peg, 983328.4.1791.peg, 983328.4.285.peg, 983328.4.719.peg, 983328.4.271.peg, 983328.4.925.peg, 983328.4.720_6.peg

Subsystem: Ubiquinone and other terpenoid-quinone biosynthesis